Endocytosis - Triticum aestivum (bread wheat)
KEGG pathway taes04144
Organism: Triticum aestivum (bread wheat) (Eukaryotes > Plants > Monocots > Grass family)
Derived from the reference map by orthology, which does not show that the pathway is active here.
Class: Cellular Processes > Transport and catabolism

Endocytosis is a mechanism for cells to remove ligands, nutrients, and plasma membrane (PM) proteins, and lipids from the cell surface, bringing them into the cell interior. Transmembrane proteins entering through clathrin-dependent endocytosis (CDE) have sequences in their cytoplasmic domains that bind to the APs (adaptor-related protein complexes) and enable their rapid removal from the PM. In addition to APs and clathrin, there are numerous accessory proteins including dynamin. Depending on the various proteins that enter the endosome membrane, these cargoes are sorted to distinct destinations. Some cargoes, such as nutrient receptors, are recycled back to the PM. Ubiquitylated membrane proteins, such as activated growth-factor receptors, are sorted into intraluminal vesicles and eventually end up in the lysosome lumen via multivesicular endosomes (MVEs). There are distinct mechanisms of clathrin-independent endocytosis (CIE) depending upon the cargo and the cell type.

## Interactions and regulation (reference wiring, genes placed by orthology)
* 123060197 [CHMP5] group (123060197 [CHMP5], 123068692 [CHMP5], 123077204 [CHMP5], 123102218 [CHMP5], 123102700 [CHMP5], 123102866 [CHMP5], 123179771 [CHMP5], 123179775 [CHMP5], 123179786 [CHMP5], 123184249 [CHMP5], 123184390 [CHMP5]) binds 123060014 [VPS4] group (123060014 [VPS4], 123068487 [VPS4], 123076987 [VPS4], 123132363 [VPS4], 123136415 [VPS4], 123141264 [VPS4]).
* 123060014 [VPS4] group binds 123150513 [VTA1]/123162070 [VTA1]/123171573 [VTA1].
* 123060752 [CHMP7]/123069313 [CHMP7]/123077835 [CHMP7] binds 123103139 [CHMP4A_B] group (123103139 [CHMP4A_B], 123103388 [CHMP4A_B], 123111335 [CHMP4A_B], 123111589 [CHMP4A_B], 123120390 [CHMP4A_B], 123120947 [CHMP4A_B], 123156192 [CHMP4A_B]).
* 123103139 [CHMP4A_B] group binds 123046847 [PDCD6IP] group (123046847 [PDCD6IP], 123122313 [PDCD6IP], 123127825 [PDCD6IP], 123137592 [PDCD6IP], 123144924 [PDCD6IP], 123181040 [PDCD6IP], 123181159 [PDCD6IP]).
* 123082695 [CHMP1] group (123082695 [CHMP1], 123149566 [CHMP1], 123156283 [CHMP1], 123170126 [CHMP1]) binds the complex of 123060014 [VPS4] group + 123150513 [VTA1]/123162070 [VTA1]/123171573 [VTA1] and 123086260 [CHMP2A] group (123086260 [CHMP2A], 123091770 [CHMP2A], 123096805 [CHMP2A], 123104925 [CHMP2A], 123113226 [CHMP2A], 123122735 [CHMP2A], 123045480 [CHMP2B], 123121297 [CHMP2B], 123181063 [CHMP2B]).

## Genes
* 123043868: phosphatidylinositol 4-phosphate 5-kinase 6-like [K00889; EC 2.7.1.68]
* 123046852: phosphatidylinositol 4-phosphate 5-kinase 9-like [K00889; EC 2.7.1.68]
* 123051742: phosphatidylinositol 4-phosphate 5-kinase 6-like [K00889; EC 2.7.1.68]
* 123054694: phosphatidylinositol 4-phosphate 5-kinase 9-like [K00889; EC 2.7.1.68]
* 123055110: phosphatidylinositol 4-phosphate 5-kinase 9-like [K00889; EC 2.7.1.68]
* 123072067: phosphatidylinositol 4-phosphate 5-kinase 2-like isoform X1 [K00889; EC 2.7.1.68]
* 123082085: phosphatidylinositol 4-phosphate 5-kinase 6-like [K00889; EC 2.7.1.68]
* 123085353: phosphatidylinositol 4-phosphate 5-kinase 2-like [K00889; EC 2.7.1.68]
* 123085907: phosphatidylinositol 4-phosphate 5-kinase 6-like isoform X1 [K00889; EC 2.7.1.68]
* 123087142: phosphatidylinositol 4-phosphate 5-kinase 1-like [K00889; EC 2.7.1.68]
* 123087162: phosphatidylinositol 4-phosphate 5-kinase 1-like isoform X1 [K00889; EC 2.7.1.68]
* 123090801: phosphatidylinositol 4-phosphate 5-kinase 1-like isoform X1 [K00889; EC 2.7.1.68]
* 123090818: phosphatidylinositol 4-phosphate 5-kinase 1-like [K00889; EC 2.7.1.68]
* 123092036: phosphatidylinositol 4-phosphate 5-kinase 6-like isoform X1 [K00889; EC 2.7.1.68]
* 123092691: phosphatidylinositol 4-phosphate 5-kinase 2-like isoform X1 [K00889; EC 2.7.1.68]
* 123094693: phosphatidylinositol 4-phosphate 5-kinase 6-like [K00889; EC 2.7.1.68]
* 123095807: phosphatidylinositol 4-phosphate 5-kinase 1-like [K00889; EC 2.7.1.68]
* 123095828: phosphatidylinositol 4-phosphate 5-kinase 1-like [K00889; EC 2.7.1.68]
* 123097390: phosphatidylinositol 4-phosphate 5-kinase 6-like [K00889; EC 2.7.1.68]
* 123097991: phosphatidylinositol 4-phosphate 5-kinase 2-like [K00889; EC 2.7.1.68]
* 123099758: phosphatidylinositol 4-phosphate 5-kinase 6-like [K00889; EC 2.7.1.68]
* 123101920: phosphatidylinositol 4-phosphate 5-kinase 2-like isoform X1 [K00889; EC 2.7.1.68]
* 123106829: phosphatidylinositol 4-phosphate 5-kinase 6-like [K00889; EC 2.7.1.68]
* 123110042: phosphatidylinositol 4-phosphate 5-kinase 2-like isoform X1 [K00889; EC 2.7.1.68]
* 123115940: phosphatidylinositol 4-phosphate 5-kinase 6-like [K00889; EC 2.7.1.68]
* 123119018: phosphatidylinositol 4-phosphate 5-kinase 2-like isoform X1 [K00889; EC 2.7.1.68]
* 123124572: phosphatidylinositol 4-phosphate 5-kinase 6-like [K00889; EC 2.7.1.68]
* 123129098: phosphatidylinositol 4-phosphate 5-kinase 9-like [K00889; EC 2.7.1.68]
* 123139994: phosphatidylinositol 4-phosphate 5-kinase 9-like [K00889; EC 2.7.1.68]
* 123146265: phosphatidylinositol 4-phosphate 5-kinase 9-like [K00889; EC 2.7.1.68]
* 123149951: phosphatidylinositol 4-phosphate 5-kinase 9-like [K00889; EC 2.7.1.68]
* 123156265: phosphatidylinositol 4-phosphate 5-kinase 9-like [K00889; EC 2.7.1.68]
* 123165600: phosphatidylinositol 4-phosphate 5-kinase 9-like [K00889; EC 2.7.1.68]
* 123165605: phosphatidylinositol 4-phosphate 5-kinase 9-like isoform X1 [K00889; EC 2.7.1.68]
* 123187651: phosphatidylinositol 4-phosphate 5-kinase 6-like [K00889; EC 2.7.1.68]
* 123190541: phosphatidylinositol 4-phosphate 5-kinase 9-like [K00889; EC 2.7.1.68]
* 123040165: phospholipase D alpha 1-like [K01115; EC 3.1.4.4]
* 123049481: phospholipase D gamma 1-like [K01115; EC 3.1.4.4]
* 123053030: phospholipase D zeta 1-like isoform X1 [K01115; EC 3.1.4.4]
* 123060546: phospholipase D alpha 1 [K01115; EC 3.1.4.4]
* 123065510: phospholipase D beta 1-like [K01115; EC 3.1.4.4]
* 123066312: phospholipase D alpha 1-like isoform X1 [K01115; EC 3.1.4.4]
* 123069109: phospholipase D alpha 1-like [K01115; EC 3.1.4.4]
* 123077627: phospholipase D alpha 1-like [K01115; EC 3.1.4.4]
* 123089555: phospholipase D beta 1-like [K01115; EC 3.1.4.4]
* 123093971: phospholipase D alpha 2-like [K01115; EC 3.1.4.4]
* 123099172: phospholipase D alpha 2-like [K01115; EC 3.1.4.4]
* 123100595: phospholipase D gamma 1-like [K01115; EC 3.1.4.4]
* 123103662: phospholipase D delta-like isoform X1 [K01115; EC 3.1.4.4]
* 123104649: phospholipase D delta-like [K01115; EC 3.1.4.4]
* 123104906: phospholipase D alpha 2-like [K01115; EC 3.1.4.4]
* 123107095: phospholipase D alpha 1-like [K01115; EC 3.1.4.4]
* 123108404: phospholipase D beta 1-like [K01115; EC 3.1.4.4]
* 123111887: phospholipase D delta-like isoform X1 [K01115; EC 3.1.4.4]
* 123112910: phospholipase D delta-like [K01115; EC 3.1.4.4]
* 123114233: phospholipase D delta-like isoform X1 [K01115; EC 3.1.4.4]
* 123114460: phospholipase D alpha 1-like [K01115; EC 3.1.4.4]
* 123116225: phospholipase D alpha 1-like [K01115; EC 3.1.4.4]
* 123121443: phospholipase D delta-like isoform X1 [K01115; EC 3.1.4.4]
* 123122430: phospholipase D delta-like [K01115; EC 3.1.4.4]
* 123123723: phospholipase D delta-like [K01115; EC 3.1.4.4]
* 123123880: phospholipase D gamma 1-like [K01115; EC 3.1.4.4]
* 123124853: phospholipase D alpha 1-like [K01115; EC 3.1.4.4]
* 123129478: phospholipase D zeta 1-like isoform X1 [K01115; EC 3.1.4.4]
* 123130209: phospholipase D delta-like [K01115; EC 3.1.4.4]
* 123143052: phospholipase D beta 1-like [K01115; EC 3.1.4.4]
* 123143802: phospholipase D alpha 1-like isoform X1 [K01115; EC 3.1.4.4]
* 123147117: phospholipase D alpha 2-like [K01115; EC 3.1.4.4]
* 123148175: phospholipase D alpha 2-like isoform X1 [K01115; EC 3.1.4.4]
* 123155744: phospholipase D alpha 2-like [K01115; EC 3.1.4.4]
* 123163188: phospholipase D alpha 2-like [K01115; EC 3.1.4.4]
* 123163195: phospholipase D alpha 2-like [K01115; EC 3.1.4.4]
* 123163700: phospholipase D alpha 2-like [K01115; EC 3.1.4.4]
* 123163790: phospholipase D alpha 2-like [K01115; EC 3.1.4.4]
* 123171299: phospholipase D alpha 2-like [K01115; EC 3.1.4.4]
* 123179989: phospholipase D alpha 2-like [K01115; EC 3.1.4.4]
* 123180668: phospholipase D alpha 1-like [K01115; EC 3.1.4.4]
* 123181388: phospholipase D gamma 1-like [K01115; EC 3.1.4.4]
* 123181761: phospholipase D zeta 1-like isoform X1 [K01115; EC 3.1.4.4]
* 123182851: phospholipase D beta 1-like [K01115; EC 3.1.4.4]
* 123182923: phospholipase D alpha 1-like isoform X1 [K01115; EC 3.1.4.4]
* 123138291: dynamin-2B-like [K01528; EC 3.6.5.5]
* 123145545: dynamin-2B-like [K01528; EC 3.6.5.5]
* 123149486: dynamin-2A-like [K01528; EC 3.6.5.5]
* 123155865: dynamin-2A-like [K01528; EC 3.6.5.5]
* 123163901: dynamin-2A-like [K01528; EC 3.6.5.5]
* 543429: dynamin-2A [K01528; EC 3.6.5.5]
* 100415854: stromal 70 kDa heat shock-related protein, chloroplastic [K03283]
* 123042379: heat shock cognate 70 kDa protein-like [K03283]
* 123042845: heat shock 70 kDa protein 6, chloroplastic-like [K03283]
* 123045928: heat shock cognate 70 kDa protein 2-like [K03283]
* 123050330: heat shock cognate 70 kDa protein-like [K03283]
* 123058492: heat shock cognate 70 kDa protein-like [K03283]
* 123059094: heat shock 70 kDa protein 4-like [K03283]
* 123071367: heat shock cognate 70 kDa protein-like [K03283]
* 123079697: heat shock cognate 70 kDa protein-like [K03283]
* 123079701: heat shock cognate 70 kDa protein-like [K03283]
* 123085453: heat shock cognate 70 kDa protein 2-like [K03283]
* 123085456: heat shock cognate 70 kDa protein-like [K03283]
* 123085462: heat shock cognate 70 kDa protein-like [K03283]
* 123086265: heat shock 70 kDa protein 1-like [K03283]
* 123091767: heat shock cognate 70 kDa protein 2 [K03283]
* 123092582: heat shock cognate 70 kDa protein-like [K03283]
* 123092589: heat shock cognate 70 kDa protein-like [K03283]
* 123092590: heat shock cognate 70 kDa protein-like [K03283]
* 123092591: heat shock cognate 70 kDa protein 2-like [K03283]
* 123096801: heat shock cognate 70 kDa protein 2-like [K03283]
* 123097885: heat shock cognate 70 kDa protein-like [K03283]
* 123097895: heat shock cognate 70 kDa protein 2-like [K03283]
* 123102473: heat shock cognate 70 kDa protein 2-like [K03283]
* 123102745: stromal 70 kDa heat shock-related protein, chloroplastic-like [K03283]
* 123110693: heat shock cognate 70 kDa protein 2-like [K03283]
* 123110926: stromal 70 kDa heat shock-related protein, chloroplastic-like [K03283]
* 123111177: heat shock cognate 70 kDa protein 2-like isoform X1 [K03283]
* 123113989: heat shock 70 kDa protein 1-like [K03283]
* 123117764: stromal 70 kDa heat shock-related protein, chloroplastic-like [K03283]
* 123119701: heat shock cognate 70 kDa protein 2-like [K03283]
* 123123493: heat shock cognate 70 kDa protein 2-like [K03283]
* 123128616: heat shock cognate 70 kDa protein 2-like [K03283]
* 123129731: heat shock cognate 70 kDa protein-like [K03283]
* 123135982: heat shock 70 kDa protein 4-like [K03283]
* 123138493: heat shock cognate 70 kDa protein 2-like [K03283]
* 123138549: heat shock cognate 70 kDa protein-like [K03283]
* 123139525: heat shock cognate 70 kDa protein-like [K03283]
* 123139529: heat shock cognate 70 kDa protein-like [K03283]
* 123141999: heat shock cognate 70 kDa protein-like [K03283]
* 123142000: heat shock 70 kDa protein-like [K03283]
* 123142687: heat shock cognate 70 kDa protein-like [K03283]
* 123145747: heat shock cognate 70 kDa protein 2-like [K03283]
* 123145902: heat shock 70 kDa protein 18-like [K03283]
* 123146355: heat shock cognate 70 kDa protein-like [K03283]
* 123168333: heat shock cognate 70 kDa protein 2-like [K03283]
* 123170608: heat shock 70 kDa protein 14-like [K03283]
* 123180825: heat shock 70 kDa protein 6, chloroplastic-like [K03283]
* 542817: heat shock cognate 70 kDa protein 2 [K03283]
* 542820: heat shock 70 kDa protein 4 [K03283]
* 123086338: clathrin heavy chain 1 [K04646]
* 123091708: clathrin heavy chain 1-like [K04646]
* 123096679: clathrin heavy chain 1-like isoform X1 [K04646]
* 123103216: clathrin heavy chain 1-like [K04646]
* 123111417: clathrin heavy chain 1-like isoform X1 [K04646]
* 123120507: clathrin heavy chain 1-like isoform X1 [K04646]
* 123043689: actin-related protein 2/3 complex subunit 5A-like [K05754]
* 123051557: actin-related protein 2/3 complex subunit 5A-like [K05754]
* 123187482: actin-related protein 2/3 complex subunit 5A-like [K05754]
* 123087612: actin-related protein 2/3 complex subunit 4 [K05755]
* 123114322: actin-related protein 2/3 complex subunit 4-like [K05755]
* 123123807: actin-related protein 2/3 complex subunit 4-like [K05755]
* 123090123: actin-related protein 2/3 complex subunit 3-like [K05756]
* 123101852: actin-related protein 2/3 complex subunit 3-like [K05756]
* 123149271: actin-related protein 2/3 complex subunit 3 [K05756]
* 123149274: uncharacterized protein LOC123149274 isoform X1 [K05756]
* 123157427: actin-related protein 2/3 complex subunit 3 [K05756]
* 123161723: actin-related protein 2/3 complex subunit 3-like [K05756]
* 123163845: actin-related protein 2/3 complex subunit 3-like isoform X1 [K05756]
* 123128992: actin-related protein 2/3 complex subunit 1B-like [K05757]
* 123128993: actin-related protein 2/3 complex subunit 1B-like [K05757]
* 123139870: actin-related protein 2/3 complex subunit 1B-like isoform X1 [K05757]
* 123146172: actin-related protein 2/3 complex subunit 1B-like [K05757]
* 123172721: actin-related protein 2/3 complex subunit 1B-like [K05757]
* 123175219: actin-related protein 2/3 complex subunit 1B-like [K05757]
* 123046136: actin-related protein 2/3 complex subunit 2B-like isoform X1 [K05758]
* 123054019: actin-related protein 2/3 complex subunit 2B-like [K05758]
* 123061625: actin-related protein 2/3 complex subunit 2A-like [K05758]
* 123070246: actin-related protein 2/3 complex subunit 2A-like [K05758]
* 123078693: actin-related protein 2/3 complex subunit 2A-like [K05758]
* 123189905: actin-related protein 2/3 complex subunit 2B-like [K05758]
* 123084906: ras-related protein RABF1-like [K07887]
* 123087325: ras-related protein Rab5A-like [K07887]
* 123093168: ras-related protein RABF1-like [K07887]
* 123095649: ras-related protein Rab5A-like isoform X1 [K07887]
* 123098437: ras-related protein RABF1-like [K07887]
* 123110132: ras-related protein Rab5A-like [K07887]
* 123119143: ras-related protein Rab5A [K07887]
* 123119169: ras-related protein RABF1-like [K07887]
* 123180933: ras-related protein RABF1-like isoform X1 [K07887]
* 543340: ras-related protein Rab5A [K07887]
* 101290584: ras-related protein Rab7 [K07897; EC 3.6.5.2]
* 123060776: ras-related protein Rab7 [K07897; EC 3.6.5.2]
* 123062063: ras-related protein Rab7 [K07897; EC 3.6.5.2]
* 123063266: ras-related protein Rab7-like [K07897; EC 3.6.5.2]
* 123069343: ras-related protein Rab7 [K07897; EC 3.6.5.2]
* 123070360: ras-related protein Rab7-like [K07897; EC 3.6.5.2]
* 123070788: ras-related protein Rab7 [K07897; EC 3.6.5.2]
* 123077858: ras-related protein Rab7-like [K07897; EC 3.6.5.2]
* 123078809: ras-related protein Rab7-like [K07897; EC 3.6.5.2]
* 123079175: ras-related protein Rab7 [K07897; EC 3.6.5.2]
* 123097097: ras-related protein Rab7-like [K07897; EC 3.6.5.2]
* 123140168: ras-related protein Rab7-like [K07897; EC 3.6.5.2]
* 123174228: ras-related protein Rab7-like [K07897; EC 3.6.5.2]
* 123180139: ras-related protein Rab7-like [K07897; EC 3.6.5.2]
* 123182643: ras-related protein Rab7-like [K07897; EC 3.6.5.2]
* 123059201: ras-related protein RABE1c-like [K07901]
* 123062527: ras-related protein RAB1BV isoform X1 [K07901]
* 123071350: ras-related protein RABE1c [K07901]
* 123079682: ras-related protein RABE1c [K07901]
* 123105657: ras-related protein RABE1c-like [K07901]
* 123113975: ras-related protein RABE1c-like [K07901]
* 123125984: ras-related protein RABE1c-like [K07901]
* 123136153: ras-related protein RABE1c-like [K07901]
* 123182276: ras-related protein RABE1c-like [K07901]
* 123068346: ras-related protein RABA1f-like [K07904]
* 123103302: ras-related protein RABA2a-like [K07904]
* 123103508: ras-related protein RABA1f [K07904]
* 123105710: ras-related protein Rab11C isoform X1 [K07904]
* 123111724: ras-related protein RABA1f-like [K07904]
* 123114039: ras-related protein Rab11C-like [K07904]
* 123121279: ras-related protein RABA1f-like [K07904]
* 123123532: ras-related protein Rab11C-like [K07904]
* 123145996: ras-related protein RABA1f-like [K07904]
* 123147963: ras-related protein RIC2 [K07904]
* 123156833: ras-related protein RIC2-like [K07904]
* 123159129: ras-related protein RABA1f-like [K07904]
* 123164695: ras-related protein RIC2 [K07904]
* 123165079: ras-related protein RABA1f-like [K07904]
* 123179835: ras-related protein RABA2a-like [K07904]
* 123183114: ras-related protein RABA1f-like [K07904]
* 123185380: ras-related protein RABA2a-like [K07904]
* 543164: ras-related protein RABA1f [K07904]
* 123050892: ADP-ribosylation factor-like [K07937]
* 123052765: ADP-ribosylation factor 1-like [K07937]
* 123062386: ADP-ribosylation factor 2 isoform X1 [K07937]
* 123071160: ADP-ribosylation factor 2 isoform X1 [K07937]
* 123103121: ADP-ribosylation factor 1-like [K07937]
* 123105601: ADP-ribosylation factor-like [K07937]
* 123111312: ADP-ribosylation factor 1-like isoform X1 [K07937]
* 123113912: ADP-ribosylation factor-like [K07937]
* 123120421: ADP-ribosylation factor 1-like [K07937]
* 123126683: ADP-ribosylation factor-like [K07937]
* 123128086: ADP-ribosylation factor-like [K07937]
* 123129435: ADP-ribosylation factor-like [K07937]
* 123132002: ADP-ribosylation factor-like [K07937]
* 123136033: ADP-ribosylation factor-like [K07937]
* 123137493: ADP-ribosylation factor 2 isoform X1 [K07937]
* 123143536: ADP-ribosylation factor-like [K07937]
* 123145174: ADP-ribosylation factor-like [K07937]
* 123181510: ADP-ribosylation factor-like [K07937]
* 123182413: ADP-ribosylation factor 2 isoform X1 [K07937]
* 123188567: ADP-ribosylation factor 1 [K07937]
* 542925: ADP-ribosylation factor 2 isoform X1 [K07937]
* 543336: ADP-ribosylation factor 2 [K07937]
* 543361: ADP-ribosylation factor [K07937]
* 123043744: F-actin-capping protein subunit alpha-like isoform X1 [K10364]
* 123051606: F-actin-capping protein subunit alpha-like [K10364]
* 123187541: F-actin-capping protein subunit alpha-like [K10364]
* 123086009: probable F-actin-capping protein subunit beta [K10365]
* 123092173: probable F-actin-capping protein subunit beta [K10365]
* 123097382: probable F-actin-capping protein subunit beta [K10365]
* 123094065: AP-2 complex subunit alpha-1-like isoform X1 [K11824]
* 123106202: AP-2 complex subunit alpha-1-like isoform X1 [K11824]
* 123128044: AP-2 complex subunit mu [K11826]
* 123137827: AP-2 complex subunit mu-like [K11826]
* 123145138: AP-2 complex subunit mu [K11826]
* 123102818: AP-2 complex subunit sigma-like isoform X1 [K11827]
* 123110959: AP-2 complex subunit sigma-like [K11827]
* 123119959: AP-2 complex subunit sigma [K11827]
* 101290616: AMSH-like ubiquitin thioesterase 3 isoform X1 [K11866; EC 3.4.19.12]
* 123061158: AMSH-like ubiquitin thioesterase 3 [K11866; EC 3.4.19.12]
* 123061650: AMSH-like ubiquitin thioesterase 2 [K11866; EC 3.4.19.12]
* 123069782: AMSH-like ubiquitin thioesterase 3 isoform X1 [K11866; EC 3.4.19.12]
* 123070276: AMSH-like ubiquitin thioesterase 2 isoform X1 [K11866; EC 3.4.19.12]
* 123078721: AMSH-like ubiquitin thioesterase 2 [K11866; EC 3.4.19.12]
* 123087020: AMSH-like ubiquitin thioesterase 3 isoform X1 [K11866; EC 3.4.19.12]
* 123090939: AMSH-like ubiquitin thioesterase 3 isoform X1 [K11866; EC 3.4.19.12]
* 123095970: AMSH-like ubiquitin thioesterase 3 isoform X1 [K11866; EC 3.4.19.12]
* 123104765: protein ELC-like [K12183]
* 123105572: protein ELC-like [K12183]
* 123113054: protein ELC-like [K12183]
* 123122574: protein ELC-like [K12183]
* 123125915: protein ELC-like [K12183]
* 123062252: vacuolar protein sorting-associated protein 28 homolog 1-like [K12184]
* 123071007: vacuolar protein sorting-associated protein 28 homolog 1-like [K12184]
* 123079382: vacuolar protein sorting-associated protein 28 homolog 1-like [K12184]
* 123084678: vacuolar protein-sorting-associated protein 37 homolog 1-like isoform X1 [K12185]
* 123093430: vacuolar protein-sorting-associated protein 37 homolog 1-like isoform X1 [K12185]
* 123098708: vacuolar protein-sorting-associated protein 37 homolog 1-like isoform X1 [K12185]
* 123104500: vacuolar protein sorting-associated protein 22 homolog 1-like [K12188]
* 123112786: vacuolar protein sorting-associated protein 22 homolog 1-like [K12188]
* 123117088: vacuolar protein sorting-associated protein 22 homolog 1-like [K12188]
* 123122264: vacuolar protein sorting-associated protein 22 homolog 1-like [K12188]
* 123061637: vacuolar protein sorting-associated protein 25-like [K12189]
* 123063708: vacuolar protein sorting-associated protein 25-like isoform X1 [K12189]
* 123067031: vacuolar protein sorting-associated protein 25-like [K12189]
* 123070257: vacuolar protein sorting-associated protein 25-like isoform X1 [K12189]
* 123078706: vacuolar protein sorting-associated protein 25-like [K12189]
* 123081016: vacuolar protein sorting-associated protein 25-like [K12189]
* 123062387: vacuolar protein sorting-associated protein 36-like [K12190]
* 123071161: vacuolar protein sorting-associated protein 36-like [K12190]
* 123079520: vacuolar protein sorting-associated protein 36-like [K12190]
* 123086260: vacuolar protein sorting-associated protein 2 homolog 1-like [K12191]
* 123091770: vacuolar protein sorting-associated protein 2 homolog 1 [K12191]
* 123096805: vacuolar protein sorting-associated protein 2 homolog 1 [K12191]
* 123104925: vacuolar protein sorting-associated protein 2 homolog 2-like [K12191]
* 123113226: vacuolar protein sorting-associated protein 2 homolog 2-like [K12191]
* 123122735: vacuolar protein sorting-associated protein 2 homolog 2-like [K12191]
* 123045480: vacuolar protein sorting-associated protein 2 homolog 3-like [K12192]
* 123121297: vacuolar protein sorting-associated protein 2 homolog 3-like [K12192]
* 123181063: vacuolar protein sorting-associated protein 2 homolog 3-like [K12192]
* 123089755: vacuolar protein sorting-associated protein 24 homolog 1-like [K12193]
* 123099199: vacuolar protein sorting-associated protein 24 homolog 1-like [K12193]
* 123106162: vacuolar protein sorting-associated protein 24 homolog 1-like [K12193]
* 123120176: uncharacterized protein LOC123120176 [K12193]
* 123143801: vacuolar protein sorting-associated protein 24 homolog 1-like [K12193]
* 123171372: uncharacterized protein LOC123171372 [K12193]
* 123103139: vacuolar protein sorting-associated protein 32 homolog 2-like [K12194]
* 123103388: vacuolar protein sorting-associated protein 32 homolog 2-like [K12194]
* 123111335: vacuolar protein sorting-associated protein 32 homolog 2-like [K12194]
* 123111589: vacuolar protein sorting-associated protein 32 homolog 2-like [K12194]
* 123120390: vacuolar protein sorting-associated protein 32 homolog 2-like [K12194]
* 123120947: vacuolar protein sorting-associated protein 32 homolog 2-like [K12194]
* 123156192: vacuolar protein sorting-associated protein 32 homolog 2-like [K12194]
* 123127599: vacuolar protein sorting-associated protein 20 homolog 2-like [K12195]
* 123137336: vacuolar protein sorting-associated protein 20 homolog 2-like [K12195]
* 123144702: vacuolar protein sorting-associated protein 20 homolog 2-like [K12195]
* 123060014: protein SUPPRESSOR OF K(+) TRANSPORT GROWTH DEFECT 1 [K12196]
* 123068487: protein SUPPRESSOR OF K(+) TRANSPORT GROWTH DEFECT 1-like [K12196]
* 123076987: protein SUPPRESSOR OF K(+) TRANSPORT GROWTH DEFECT 1-like [K12196]
* 123132363: protein SUPPRESSOR OF K(+) TRANSPORT GROWTH DEFECT 1-like isoform X1 [K12196]
* 123136415: protein SUPPRESSOR OF K(+) TRANSPORT GROWTH DEFECT 1-like [K12196]
* 123141264: protein SUPPRESSOR OF K(+) TRANSPORT GROWTH DEFECT 1-like [K12196]
* 123082695: charged multivesicular body protein 1a-like [K12197]
* 123149566: ESCRT-related protein CHMP1 [K12197]
* 123156283: ESCRT-related protein CHMP1-like [K12197]
* 123170126: ESCRT-related protein CHMP1-like [K12197]
* 123060197: vacuolar protein sorting-associated protein 60.1-like [K12198]
* 123068692: vacuolar protein sorting-associated protein 60.1-like [K12198]
* 123077204: vacuolar protein sorting-associated protein 60.1-like [K12198]
* 123102218: vacuolar protein sorting-associated protein 60.1-like [K12198]
* 123102700: vacuolar protein sorting-associated protein 60.1-like [K12198]
* 123102866: vacuolar protein sorting-associated protein 60.1-like [K12198]
* 123179771: vacuolar protein sorting-associated protein 60.1-like [K12198]
* 123179775: vacuolar protein sorting-associated protein 60.1-like [K12198]
* 123179786: vacuolar protein sorting-associated protein 60.2-like isoform X1 [K12198]
* 123184249: vacuolar protein sorting-associated protein 60.1-like isoform X1 [K12198]
* 123184390: vacuolar protein sorting-associated protein 60.1-like [K12198]
* 123150513: protein HOMOLOG OF MAMMALIAN LYST-INTERACTING PROTEIN 5-like [K12199]
* 123162070: protein HOMOLOG OF MAMMALIAN LYST-INTERACTING PROTEIN 5-like [K12199]
* 123171573: protein HOMOLOG OF MAMMALIAN LYST-INTERACTING PROTEIN 5-like [K12199]
* 123046847: vacuolar-sorting protein BRO1-like [K12200]
* 123122313: vacuolar-sorting protein BRO1-like [K12200]
* 123127825: vacuolar-sorting protein BRO1-like [K12200]
* 123137592: vacuolar-sorting protein BRO1-like [K12200]
* 123144924: vacuolar-sorting protein BRO1-like [K12200]
* 123181040: vacuolar-sorting protein BRO1-like isoform X1 [K12200]
* 123181159: vacuolar-sorting protein BRO1-like [K12200]
* 123046567: clathrin interactor EPSIN 1-like [K12471]
* 123054431: clathrin interactor EPSIN 1-like [K12471]
* 123061970: clathrin interactor EPSIN 1-like [K12471]
* 123070667: clathrin interactor EPSIN 1-like [K12471]
* 123079082: clathrin interactor EPSIN 1-like [K12471]
* 123085092: epsin-1-like [K12471]
* 123086750: epsin-1-like [K12471]
* 123128889: clathrin interactor EPSIN 2-like [K12471]
* 123139425: clathrin interactor EPSIN 2-like [K12471]
* 123146037: clathrin interactor EPSIN 2-like [K12471]
* 123164428: clathrin interactor EPSIN 1-like [K12471]
* 123190300: clathrin interactor EPSIN 1 [K12471]
* 123045081: vacuolar protein sorting-associated protein 45 homolog isoform X1 [K12479]
* 123052920: vacuolar protein sorting-associated protein 45 homolog isoform X1 [K12479]
* 123188877: vacuolar protein sorting-associated protein 45 homolog isoform X1 [K12479]
* 123042631: EH domain-containing protein 1-like [K12483]
* 123050536: EH domain-containing protein 1-like [K12483]
* 123132342: EH domain-containing protein 1-like [K12483]
* 123136390: EH domain-containing protein 1-like [K12483]
* 123143900: EH domain-containing protein 1-like [K12483]
* 123148872: EH domain-containing protein 1-like [K12483]
* 123158875: EH domain-containing protein 1-like [K12483]
* 123164616: EH domain-containing protein 1-like [K12483]
* 123186504: EH domain-containing protein 1-like [K12483]
* 100682412: ADP-ribosylation factor GTPase-activating protein AGD5 [K12486]
* 123044538: ADP-ribosylation factor GTPase-activating protein AGD5-like [K12486]
* 123053929: probable ADP-ribosylation factor GTPase-activating protein AGD11 [K12486]
* 123072522: probable ADP-ribosylation factor GTPase-activating protein AGD11 [K12486]
* 123080741: probable ADP-ribosylation factor GTPase-activating protein AGD11 [K12486]
* 123128232: ADP-ribosylation factor GTPase-activating protein AGD12-like [K12486]
* 123132601: ADP-ribosylation factor GTPase-activating protein AGD12-like [K12486]
* 123136706: ADP-ribosylation factor GTPase-activating protein AGD12-like isoform X1 [K12486]
* 123138069: ADP-ribosylation factor GTPase-activating protein AGD12-like [K12486]
* 123144189: ADP-ribosylation factor GTPase-activating protein AGD12-like [K12486]
* 123145334: ADP-ribosylation factor GTPase-activating protein AGD12-like [K12486]
* 123169485: probable ADP-ribosylation factor GTPase-activating protein AGD11 [K12486]
* 123188250: ADP-ribosylation factor GTPase-activating protein AGD5-like [K12486]
* 123104350: ADP-ribosylation factor GTPase-activating protein AGD3-like isoform X1 [K12489]
* 123112629: ADP-ribosylation factor GTPase-activating protein AGD3-like isoform X1 [K12489]
* 123122119: ADP-ribosylation factor GTPase-activating protein AGD3-like [K12489]
* 123127697: ADP-ribosylation factor GTPase-activating protein AGD2-like isoform X1 [K12489]
* 123137554: ADP-ribosylation factor GTPase-activating protein AGD2-like isoform X1 [K12489]
* 123144894: ADP-ribosylation factor GTPase-activating protein AGD2-like [K12489]
* 123152021: ADP-ribosylation factor GTPase-activating protein AGD3-like [K12489]
* 123156558: ADP-ribosylation factor GTPase-activating protein AGD3-like [K12489]
* 123164731: ADP-ribosylation factor GTPase-activating protein AGD3-like [K12489]
* 123085470: probable ADP-ribosylation factor GTPase-activating protein AGD6 [K12492]
* 123092574: probable ADP-ribosylation factor GTPase-activating protein AGD6 [K12492]
* 123097879: probable ADP-ribosylation factor GTPase-activating protein AGD6 isoform X1 [K12492]
* 123050198: probable ADP-ribosylation factor GTPase-activating protein AGD8 [K12493]
* 123087519: probable ADP-ribosylation factor GTPase-activating protein AGD9 [K12493]
* 123114410: probable ADP-ribosylation factor GTPase-activating protein AGD9 [K12493]
* 123123956: probable ADP-ribosylation factor GTPase-activating protein AGD9 [K12493]
* 123125855: probable ADP-ribosylation factor GTPase-activating protein AGD8 [K12493]
* 123181464: probable ADP-ribosylation factor GTPase-activating protein AGD8 [K12493]
* 123060752: uncharacterized protein LOC123060752 isoform X1 [K15053]
* 123069313: uncharacterized protein LOC123069313 isoform X1 [K15053]
* 123077835: uncharacterized protein LOC123077835 isoform X1 [K15053]
* 123062644: actin-related protein 2 isoform X1 [K17260]
* 123071467: actin-related protein 2-like [K17260]
* 123079803: actin-related protein 2 [K17260]
* 123062692: sorting nexin 1-like [K17917]
* 123071510: sorting nexin 1-like [K17917]
* 123079844: sorting nexin 1-like [K17917]
* 123085168: brefeldin A-inhibited guanine nucleotide-exchange protein 2-like [K18442]
* 123092771: brefeldin A-inhibited guanine nucleotide-exchange protein 2-like [K18442]
* 123098066: brefeldin A-inhibited guanine nucleotide-exchange protein 2-like [K18442]
* 123132669: brefeldin A-inhibited guanine nucleotide-exchange protein 1-like [K18442]
* 123136766: brefeldin A-inhibited guanine nucleotide-exchange protein 1-like [K18442]
* 123144250: brefeldin A-inhibited guanine nucleotide-exchange protein 1-like [K18442]
* 123148421: brefeldin A-inhibited guanine nucleotide-exchange protein 1-like [K18442]
* 123164722: brefeldin A-inhibited guanine nucleotide-exchange protein 1-like [K18442]
* 123056785: ARF guanine-nucleotide exchange factor GNOM-like [K18443]
* 123061700: ARF guanine-nucleotide exchange factor GNL2-like [K18443]
* 123068826: ARF guanine-nucleotide exchange factor GNOM-like [K18443]
* 123070334: ARF guanine-nucleotide exchange factor GNL2-like [K18443]
* 123074618: ARF guanine-nucleotide exchange factor GNL2-like [K18443]
* 123087326: ARF guanine-nucleotide exchange factor GNOM-like [K18443]
* 123090610: ARF guanine-nucleotide exchange factor GNOM-like [K18443]
* 123095646: ARF guanine-nucleotide exchange factor GNOM-like [K18443]
* 123104808: ARF guanine-nucleotide exchange factor GNOM-like [K18443]
* 123113090: ARF guanine-nucleotide exchange factor GNOM-like [K18443]
* 123122610: ARF guanine-nucleotide exchange factor GNOM-like [K18443]
* 123086144: vacuolar protein sorting-associated protein 26A-like [K18466]
* 123096950: vacuolar protein sorting-associated protein 26A-like [K18466]
* 123172597: vacuolar protein sorting-associated protein 26A-like [K18466]
* 123127436: vacuolar protein sorting-associated protein 29 [K18467]
* 123137084: vacuolar protein sorting-associated protein 29 [K18467]
* 123144519: vacuolar protein sorting-associated protein 29 [K18467]
* 123105482: vacuolar protein sorting-associated protein 35B-like isoform X1 [K18468]
* 123123265: vacuolar protein sorting-associated protein 35B-like isoform X1 [K18468]
* 123127605: actin-related protein 3 isoform X1 [K18584]
* 123137346: actin-related protein 3-like isoform X1 [K18584]
* 123144706: actin-related protein 3 isoform X1 [K18584]
* 123147474: actin-related protein 3-like [K18584]
* 123162128: actin-related protein 3-like [K18584]
* 123165209: actin-related protein 3-like isoform X1 [K18584]
* 123157031: protein EARLY-RESPONSIVE TO DEHYDRATION 7, chloroplastic-like [K19366]
